Clostridioides difficile DSM 105001

Carbohydrate-active enzymes of this genome, by CAZy family (locus or protein name [GenBank protein]).
Taxonomy ID: 1496
Lineage: cellular organisms; Bacteria; Bacillati; Bacillota; Clostridia; Peptostreptococcales; Peptostreptococcaceae; Clostridioides
Glycoside Hydrolases (GH) in 44 proteins; GlycosylTransferases (GT) in 27 proteins; Carbohydrate Esterases (CE) in 11 proteins; Carbohydrate-Binding Modules (CBM) in 6 proteins

GH1
  DSM105001_03359 (Acsb3) [QNG66285.1]
  DSM105001_03343 (Bgla2) [QNG66269.1]
  DSM105001_03323 (Bgla1) [QNG66250.1]
  DSM105001_03306 (AscB) [QNG66235.1]
  DSM105001_00917 [QNG63916.1]
  DSM105001_00488 (BglA) [QNG63492.1]
  DSM105001_03353 (Ascb2) [QNG66279.1]
  DSM105001_03365 (Bgla3) [QNG66291.1]
GH4
  DSM105001_03166 (CelF) [QNG66096.1]
  DSM105001_01422 (GlvG) [QNG64411.1]
  DSM105001_02774 [QNG65720.1]
  DSM105001_00962 [QNG63961.1]
  DSM105001_03281 (GlvA) [QNG66210.1]
GH5
  DSM105001_02811 [QNG65755.1]
  DSM105001_00094 [QNG63156.1]
GH13
  DSM105001_03319 (TreA) [QNG66246.1]
  DSM105001_00984 [QNG63983.1]
  DSM105001_00567 (MalL) [QNG63571.1]
GH18
  DSM105001_01525 [QNG64513.1]
GH23
  DSM105001_00350 [QNG63359.1]
  DSM105001_02464 (fragment) [QNG65420.1]
  DSM105001_00521 [QNG63525.1]
  DSM105001_01219 [QNG64210.1]
  DSM105001_03611 (fragment) [QNG66525.1]
  DSM105001_02081 (fragment) [QNG65049.1]
GH31
  DSM105001_03292 [QNG66221.1]
GH32
  DSM105001_02016 (SacA) [QNG64985.1]
GH38
  DSM105001_02835 [QNG65779.1]
  DSM105001_03235 [QNG66164.1]
  DSM105001_03313 [QNG66240.1]
GH43+CBM91
  DSM105001_00095 [QNG63157.1]
GH65
  DSM105001_03358 [QNG66284.1]
  DSM105001_02399 (MapA) [QNG65357.1]
GH73
  DSM105001_01056 [QNG64054.1]
  DSM105001_02398 [QNG65356.1]
  DSM105001_01387 (AcD) [QNG64376.1]
GH113
  DSM105001_01054 [QNG64052.1]
GH123
  DSM105001_02812 [QNG65756.1]
GH170
  DSM105001_03269 [QNG66198.1]
  DSM105001_03894 [QNG66799.1]
GH190
  DSM105001_00645 (SleC) [QNG63648.1]
GHnc
  DSM105001_02404 [QNG65362.1]
GT1
  DSM105001_03347 [QNG66273.1]
GT2
  DSM105001_00365 [QNG63374.1]
  DSM105001_02810 [QNG65754.1]
  DSM105001_03576 [QNG66492.1]
  DSM105001_03052 [QNG65985.1]
  DSM105001_00364 [QNG63373.1]
  DSM105001_01308 [QNG64298.1]
  DSM105001_03053 [QNG65986.1]
  DSM105001_03055 [QNG65988.1]
  DSM105001_01052 [QNG64050.1]
  DSM105001_03051 (TuaG) [QNG65984.1]
GT4
  DSM105001_03049 [QNG65982.1]
  DSM105001_00942 [QNG63941.1]
GT5
  DSM105001_00982 (GlgA) [QNG63981.1]
GT28
  DSM105001_01428 [QNG64417.1]
  DSM105001_00034 [QNG63142.1]
  DSM105001_02922 (MurG) [QNG65861.1]
  DSM105001_03003 [QNG65936.1]
GT32
  DSM105001_03057 [QNG65990.1]
GT35
  DSM105001_00983 (GlgP) [QNG63982.1]
GT44
  DSM105001_00757 (TcdA) [QNG63759.1]
  DSM105001_00754 (TcdB) [QNG63756.1]
GT51
  DSM105001_02652 [QNG65601.1]
  DSM105001_00882 [QNG63881.1]
GT119
  DSM105001_02923 (FtsW) [QNG65862.1]
  DSM105001_01241 (MrdB) [QNG64232.1]
GT125
  DSM105001_03056 [QNG65989.1]
CE4
  DSM105001_01536 [QNG64524.1]
  DSM105001_03492 [QNG66413.1]
  DSM105001_01618 [QNG64604.1]
  DSM105001_03002 [QNG65935.1]
  DSM105001_02865 [QNG65809.1]
  DSM105001_01653 [QNG64639.1]
  DSM105001_02997 [QNG65930.1]
  DSM105001_03502 [QNG66422.1]
  DSM105001_01522 [QNG64510.1]
CE9
  DSM105001_03692 (AgaA) [QNG66602.1]
  DSM105001_01032 (NagA) [QNG64030.1]
CBM34+GH13
  DSM105001_02401 [QNG65359.1]
CBM48+GH13
  DSM105001_02793 (GbeA) [QNG65737.1]
CBM50
  DSM105001_01723 [QNG64708.1]
  DSM105001_01165 [QNG64158.1]
  DSM105001_03814 [QNG66719.1]